Gut microbiome atlas model msp_1519: Valine, leucine and isoleucine degradation
Organism: unclassified Flavonifractor (metagenomic species pangenome msp_1519)
6 reactions.
The model file names no subsystems; reactions are grouped by the subsystem or pathway that their identifiers have in BiGG, VMH, KEGG or MetaCyc, so a group may be only a fragment of its pathway.

1. (R)-2-Methyl-3-oxopropanoyl-CoA CoA-carbonylmutase, EC 5.4.99.2
   L-methylmalonyl-CoA ⇌ Succinyl-CoA  (cytosol)

2. L-Leucine:2-oxoglutarate aminotransferase, EC 2.6.1.42, 2.6.1.6, 2.6.1.67
   2-Oxoglutarate + L-Leucine ⇌ L-Glutamate + 4MOP  (cytosol)

3. L-Valine:2-oxoglutarate aminotransferase, EC 2.6.1.42, 2.6.1.6
   2-Oxoglutarate + L-Valine ⇌ L-Glutamate + 3-Methyl-2-oxobutanoate  (cytosol)

4. L-Isoleucine:2-oxoglutarate aminotransferase, EC 2.6.1.42
   2-Oxoglutarate + L-Isoleucine ⇌ L-Glutamate + 3MOP  (cytosol)

5. Propanoyl-CoA:carbon-dioxide ligase (ADP-forming), EC 6.4.1.3
   ATP + Propionyl-CoA + H2CO3 → ADP + Phosphate + H+ + D-methylmalonyl-CoA  (cytosol)

6. (S)-Methylmalonate semialdehyde:NAD+ oxidoreductase, EC 1.2.1.3
   H2O + NAD + 3-Oxo-2-methylpropanoate → NADH + 2 H+ + Methylmalonate  (cytosol)